AGORA2 Atopobium parvulum DSM 20469: Terpenoid backbone biosynthesis
Organism: Atopobium parvulum DSM 20469
10 reactions and 7 genes.

1. 1-deoxy-D-xylulose 5-phosphate synthase (DXPS), EC 4.1.3.37
   Glyceraldehyde 3-phosphate + proton + Pyruvate → Carbon dioxide + 1-deoxy-D-xylulose 5-phosphate  (cytosol)
   Genes: 521095.6.59.peg

2. 1-deoxy-D-xylulose reductoisomerase, reversible (DXPRIr), EC 1.1.1.267
   1-deoxy-D-xylulose 5-phosphate + proton + Nicotinamide adenine dinucleotide phosphate - reduced ⇌ 2-C-methyl-D-erythritol 4-phosphate + Nicotinamide adenine dinucleotide phosphate  (cytosol)
   Genes: g.1956.peg.140

3. 2-C-methyl-D-erythritol 4-phosphate cytidylyltransferase (MEPCT), EC 2.7.7.60
   2-C-methyl-D-erythritol 4-phosphate + CTP + proton → 4-(cytidine 5-diphospho)-2-C-methyl-D-erythritol + Diphosphate  (cytosol)
   Genes: g.1956.peg.400

4. 4-(cytidine 5-diphospho)-2-C-methyl-D-erythritol kinase (CDPMEK), EC 2.7.1.148
   4-(cytidine 5-diphospho)-2-C-methyl-D-erythritol + ATP → 2-phospho-4-(cytidine 5-diphospho)-2-C-methyl-D-erythritol + ADP + proton  (cytosol)
   Genes: g.1956.peg.13

5. 2-C-methyl-D-erythritol 2,4-cyclodiphosphate synthase (MECDPS), EC 4.6.1.12
   2-phospho-4-(cytidine 5-diphospho)-2-C-methyl-D-erythritol → 2-C-methyl-D-erythritol 2,4-cyclodiphosphate + CMP  (cytosol)
   Genes: g.1956.peg.617

6. 2C-methyl-D-erythritol 2,4 cyclodiphosphate dehydratase (MECDPDH2), EC 1.17.7.1
   2-C-methyl-D-erythritol 2,4-cyclodiphosphate + Nicotinamide adenine dinucleotide - reduced → 1-hydroxy-2-methyl-2-(E)-butenyl 4-diphosphate + Water + Nicotinamide adenine dinucleotide  (cytosol)
   Genes: g.1956.peg.926

7. 1-hydroxy-2-methyl-2-(E)-butenyl 4-diphosphate reductase (dmpp) (DMPPS), EC 1.17.1.2
   1-hydroxy-2-methyl-2-(E)-butenyl 4-diphosphate + proton + Nicotinamide adenine dinucleotide - reduced → Dimethylallyl diphosphate + Water + Nicotinamide adenine dinucleotide  (cytosol)
   Genes: g.1956.peg.1282

8. 4-hydroxy-3-methylbut-2-enyl diphosphate reductase (NADP), reversible (DMPPS2r), EC 1.17.1.2
   1-hydroxy-2-methyl-2-(E)-butenyl 4-diphosphate + proton + Nicotinamide adenine dinucleotide phosphate - reduced ⇌ Dimethylallyl diphosphate + Water + Nicotinamide adenine dinucleotide phosphate  (cytosol)
   Genes: g.1956.peg.1282

9. 1-hydroxy-2-methyl-2-(E)-butenyl 4-diphosphate reductase (ipdp) (IPDPS), EC 1.17.1.2
   1-hydroxy-2-methyl-2-(E)-butenyl 4-diphosphate + proton + Nicotinamide adenine dinucleotide - reduced → Water + Isopentenyl diphosphate + Nicotinamide adenine dinucleotide  (cytosol)
   Genes: g.1956.peg.1282

10. isopentenyl-diphosphateNAD(P)+ oxidoreductase (IPDPS2), EC 1.17.1.2
   1-hydroxy-2-methyl-2-(E)-butenyl 4-diphosphate + proton + Nicotinamide adenine dinucleotide phosphate - reduced → Water + Isopentenyl diphosphate + Nicotinamide adenine dinucleotide phosphate  (cytosol)
   Genes: g.1956.peg.1282